Pathway: O-Antigen nucleotide sugar biosynthesis - Empedobacter falsenii
KEGG pathway efal00541
Organism: Empedobacter falsenii (Prokaryotes > Bacteria > Bacteroidota > Empedobacter)
Projected from a reference pathway through KEGG orthologs, so not all of it need apply to this organism.
Class: Metabolism > Glycan biosynthesis and metabolism

The O-antigen is a repetitive glycan polymer with a repeat unit of two to six sugar residues, and comprises the outermost and immunogenic domain of the lipopolysaccharide (map00540). Most of the sugar residues are derived from nucleotide sugars and the genes for their biosynthesis seem to be well conserved among Gram-negative bacterial species. They include UDP-sugars synthesized from Glc-1P via UDP-Glc or from GlcNAc-1P via UDP-GlcNAc, GDP-sugars synthesized from Fru-6P via GDP-Man, and dTDP-sugars and CDP-sugars synthesized from Glc-1P via dTDP-Glc and CDP-Glc, respectively. CMP-sugars are also synthesized from UDP-GlcNAc. The O-antigen nucleotide sugar biosynthesis genes often form gene clusters with glycosyltransferase genes and other processing genes such as for translocation and polymerization.

dTDP-L-Rha biosynthesis, Glc-1P => dTDP-L-Rha (module M00793, complete in this genome)
1. D-Glucose 1-phosphate => dTDP-glucose. dTTP + D-Glucose 1-phosphate <=> Diphosphate + dTDP-glucose (R02328, EC 2.7.7.24). Catalysed by glucose-1-phosphate thymidylyltransferase: FH779_00235, rfbA (FH779_17315).
2. dTDP-glucose => dTDP-4-oxo-6-deoxy-D-glucose. dTDP-glucose <=> dTDP-4-oxo-6-deoxy-D-glucose + H2O (R06513, EC 4.2.1.46). Catalysed by dTDP-glucose 4,6-dehydratase: rfbB (FH779_01725), rfbB (FH779_17305).
3. dTDP-4-oxo-6-deoxy-D-glucose <=> dTDP-4-dehydro-beta-L-rhamnose (R06514, EC 5.1.3.13). Catalysed by dTDP-4-dehydrorhamnose 3,5-epimerase: rfbC (FH779_17310).
4. dTDP-4-dehydro-beta-L-rhamnose => dTDP-L-rhamnose. dTDP-L-rhamnose + NADP+ <=> dTDP-4-dehydro-beta-L-rhamnose + NADPH + H+ (R02777, EC 1.1.1.133). Catalysed by dTDP-4-dehydrorhamnose reductase: rfbD (FH779_00345).

UDP-GalNAcA biosynthesis, UDP-GlcNAc => UDP-GalNAcA (module M01036, complete in this genome)
1. UDP-N-acetyl-alpha-D-glucosamine => UDP-N-acetyl-2-amino-2-deoxy-D-glucuronate. UDP-N-acetyl-alpha-D-glucosamine + 2 NAD+ + H2O <=> UDP-N-acetyl-2-amino-2-deoxy-D-glucuronate + 2 NADH + 2 H+ (R00421, EC 1.1.1.136). Catalysed by UDP-N-acetyl-D-glucosamine/UDP-N-acetyl-D-galactosamine dehydrogenase: FH779_17300, FH779_17330.
2. UDP-N-acetyl-2-amino-2-deoxy-D-glucuronate <=> UDP-N-acetyl-D-galactosaminuronic acid (R08706, EC 5.1.3.45). Catalysed by UDP-N-acetylglucosamine/UDP-N-acetyl-alpha-D-glucosaminouronate 4-epimerase: FH779_17320.
3. From the substrate of step 1: UDP-N-acetyl-alpha-D-glucosamine <=> UDP-N-acetyl-D-galactosamine (R00418, EC 5.1.3.7). Catalysed by UDP-N-acetylglucosamine/UDP-N-acetyl-alpha-D-glucosaminouronate 4-epimerase: FH779_17320.
4. UDP-N-acetyl-D-galactosamine => UDP-N-acetyl-D-galactosaminuronic acid. UDP-N-acetyl-D-galactosamine + 2 NAD+ + H2O <=> UDP-N-acetyl-D-galactosaminuronic acid + 2 NADH + 2 H+ (R06894, EC 1.1.1.-). Catalysed by UDP-N-acetyl-D-glucosamine/UDP-N-acetyl-D-galactosamine dehydrogenase: FH779_17300, FH779_17330.

UDP-ManNAc3NAcA biosynthesis, UDP-GlcNAc => UDP-ManNAc3NAcA (module M01035, partly present)
1. UDP-N-acetyl-alpha-D-glucosamine => UDP-N-acetyl-2-amino-2-deoxy-D-glucuronate. Reaction R00421 (FH779_17300, FH779_17330), as in step 1 of module M01036.
2. UDP-N-acetyl-2-amino-2-deoxy-D-glucuronate => UDP-2-acetamido-2-deoxy-alpha-D-ribo-hex-3-uluronate. UDP-N-acetyl-2-amino-2-deoxy-D-glucuronate + NAD+ <=> UDP-2-acetamido-2-deoxy-alpha-D-ribo-hex-3-uluronate + NADH + H+ (R10140, EC 1.1.1.335). Catalysed by UDP-N-acetyl-2-amino-2-deoxyglucuronate dehydrogenase: FH779_00830.
3. UDP-2-acetamido-2-deoxy-alpha-D-ribo-hex-3-uluronate => UDP-2-acetamido-3-amino-2,3-dideoxy-alpha-D-glucuronate. UDP-2-acetamido-2-deoxy-alpha-D-ribo-hex-3-uluronate + L-Glutamate <=> UDP-2-acetamido-3-amino-2,3-dideoxy-alpha-D-glucuronate + 2-Oxoglutarate (R10141, EC 2.6.1.98). Catalysed by UDP-2-acetamido-2-deoxy-ribo-hexuluronate aminotransferase: FH779_13295.
4. UDP-2-acetamido-3-amino-2,3-dideoxy-alpha-D-glucuronate => UDP-2,3-diacetamido-2,3-dideoxy-alpha-D-glucuronate. Acetyl-CoA + UDP-2-acetamido-3-amino-2,3-dideoxy-alpha-D-glucuronate <=> CoA + UDP-2,3-diacetamido-2,3-dideoxy-alpha-D-glucuronate (R10100, EC 2.3.1.201). Catalysed by UDP-2-acetamido-3-amino-2,3-dideoxy-glucuronate N-acetyltransferase: FH779_17345.
5. UDP-2,3-diacetamido-2,3-dideoxy-alpha-D-glucuronate => UDP-2,3-diacetamido-2,3-dideoxy-alpha-D-mannuronate. Reaction R09600. No gene is listed for this step.

Further reactions
UDP-glucose => UDP-glucuronate. UDP-glucose + H2O + 2 NAD+ <=> UDP-glucuronate + 2 NADH + 2 H+ (R00286, EC 1.1.1.22). Catalysed by UDPglucose 6-dehydrogenase: FH779_01720.
UDP-N-acetyl-alpha-D-glucosamine <=> UDP-N-acetyl-D-mannosamine (R00420, EC 5.1.3.14). Catalysed by UDP-N-acetylglucosamine 2-epimerase (non-hydrolysing): FH779_01815.
D-Mannose 1-phosphate <=> GDP-mannose. GTP + D-Mannose 1-phosphate <=> Diphosphate + GDP-mannose (R00885, EC 2.7.7.13). Catalysed by mannose-1-phosphate guanylyltransferase: FH779_01185, FH779_17285.
N-Acetyl-alpha-D-glucosamine 1-phosphate => UDP-N-acetyl-alpha-D-glucosamine. UTP + N-Acetyl-alpha-D-glucosamine 1-phosphate <=> Diphosphate + UDP-N-acetyl-alpha-D-glucosamine (R00416, EC 2.7.7.23). Catalysed by bifunctional UDP-N-acetylglucosamine pyrophosphorylase / glucosamine-1-phosphate N-acetyltransferase: FH779_15185.

Other genes on the map
galE (FH779_13300): UDP-glucose 4-epimerase GalE [K01784; EC 5.1.3.2]
glf (FH779_01845): UDP-galactopyranose mutase [K01854; EC 5.4.99.9]
FH779_17295: NAD-dependent epimerase/dehydratase family protein [K08679; EC 5.1.3.6]
FH779_00060: cupin domain-containing protein [K01809; EC 5.3.1.8]
glmM (FH779_02050): phosphoglucosamine mutase [K01840; EC 5.4.2.8]

Compounds on the reference map, across all species
UDP-glucose; UDP-N-acetyl-alpha-D-glucosamine; UDP-alpha-D-galactose; D-Fructose 6-phosphate; GDP-mannose; D-Glucose 1-phosphate; CMP-N-acetylneuraminate; UDP-glucuronate; UDP-N-acetyl-D-galactosamine; N-Acetylneuraminate; D-Mannose 6-phosphate; GDP-L-fucose; CDP-glucose; UDP-D-galacturonate; D-Mannose 1-phosphate; N-Acetyl-D-mannosamine; dTDP-4-dehydro-beta-L-rhamnose; dTDP-glucose; UDP-N-acetyl-D-mannosamine; CDP-4-dehydro-6-deoxy-D-glucose; GDP-4-dehydro-6-deoxy-D-mannose; CDP-abequose; UDP-L-iduronate; GDP-6-deoxy-D-talose; GDP-6-deoxy-D-mannose; dTDP-6-deoxy-beta-L-talose; dTDP-L-rhamnose; CDP-3,6-dideoxy-D-glucose; CDP-3,6-dideoxy-D-mannose; UDP-alpha-D-galactofuranose; dTDP-4-amino-4,6-dideoxy-D-glucose; CDP-4-dehydro-3,6-dideoxy-D-glucose; dTDP-4-amino-4,6-dideoxy-D-galactose; N-Acetyl-alpha-D-glucosamine 1-phosphate; UDP-N-acetyl-2-amino-2-deoxy-D-glucuronate; UDP-2-acetamido-4-dehydro-2,6-dideoxyglucose; UDP-2-acetamido-4-amino-2,4,6-trideoxy-alpha-D-glucose; dTDP-4-acetamido-4,6-dideoxy-D-glucose; UDP-N-acetyl-D-mannosaminouronate; dTDP-D-fucose; dTDP-4-oxo-6-deoxy-D-glucose; dTDP-3-oxo-6-deoxy-D-glucose; dTDP-3-amino-3,6-dideoxy-D-glucose; UDP-N-acetyl-D-galactosaminuronic acid; CDP-4-dehydro-3,6-dideoxy-D-glucose epimer; CDP-ascarylose; UDP-2,3-diacetamido-2,3-dideoxy-alpha-D-glucuronate; UDP-2,3-diacetamido-2,3-dideoxy-alpha-D-mannuronate; UDP-2-acetamido-2,6-dideoxy-beta-L-arabino-hexos-4-ulose; dTDP-3-amino-3,6-dideoxy-alpha-D-galactopyranose; dTDP-3-dehydro-6-deoxy-alpha-D-galactopyranose; UDP-4-amino-4,6-dideoxy-N-acetyl-beta-L-altrosamine; UDP-2,4-bis(acetamido)-2,4,6-trideoxy-beta-L-altropyranose; 2,4-Bis(acetamido)-2,4,6-trideoxy-beta-L-altropyranose; Pseudaminic acid; CMP-pseudaminic acid; dTDP-3-acetamido-3,6-dideoxy-alpha-D-galactopyranose; UDP-2-acetamido-3-amino-2,3-dideoxy-alpha-D-glucuronate; UDP-2-acetamido-2-deoxy-alpha-D-ribo-hex-3-uluronate; dTDP-4-acetamido-4,6-dideoxy-alpha-D-galactose; GDP-4-dehydro-3,6-dideoxy-alpha-D-mannose; GDP-beta-L-colitose; GDP-4-amino-4,6-dideoxy-alpha-D-mannose; GDP-4-acetamido-4,6-dideoxy-alpha-D-mannose; dTDP-alpha-D-fucofuranose; UDP-2-acetamido-2,6-dideoxy-beta-L-talose; UDP-2-acetamido-2,6-dideoxy-beta-L-lyxo-4-hexulose; UDP-N-acetyl-beta-L-fucosamine; UDP-2-acetamido-2-deoxy-alpha-D-galacturonamide; UDP-2,3-dideoxy-2-acetamido-3-acetamidino-alpha-D-mannuronic acid; UDP-2-acetamido-4-(D-alanylamino)-2,4,6-trideoxy-alpha-D-glucopyranose; UDP-2-acetamido-4-(D-alanylamino)-2,4,6-trideoxy-alpha-D-mannopyranose; 2-Acetamido-4-(D-alanylamino)-2,4,6-trideoxy-D-mannopyranose; 5-N-Acetyl-7-N-(D-alanyl)-legionaminic acid; CMP-5-N-acetyl-7-N-(D-alanyl)-legionaminic acid; UDP-2,4-diacetamido-2,4,6-trideoxy-beta-L-idose; UDP-2,4-diacetamido-2,4,6-trideoxy-beta-L-gulose; 2,4-Diacetamido-2,4,6-trideoxy-beta-L-gulose; 5,7-Diacetamido-3,5,7,9-tetradeoxy-L-glycero-D-galacto-non-2-ulosonic acid; CMP-5,7-diacetamido-3,5,7,9-tetradeoxy-L-glycero-D-galacto-non-2-ulosonic acid; dTDP-3-acetamido-3,6-dideoxy-alpha-D-glucose; UDP-2-acetamido-2,6-dideoxy-beta-L-mannose; UDP-2-acetamido-2,6-dideoxy-beta-L-glucose; UDP-2-acetamido-2,6-dideoxy-alpha-D-galactose; UDP-2-acetamido-2,6-dideoxy-alpha-D-glucose; UDP-2,6-dideoxy-2-acetamidino-beta-L-galactose; UDP-4-amino-4,6-dideoxy-N-acetyl-beta-L-idosamine; GDP-N-formyl-alpha-D-perosamine; UDP-2-acetamido-4-amino-2,4,6-trideoxy-D-galactose; UDP-2-acetamido-2-deoxy-L-altruronic acid

Modules complete in this genome
CMP-KDO biosynthesis, ribulose-5P => CMP-KDO (M00063)
dTDP-L-Rha biosynthesis, Glc-1P => dTDP-L-Rha (M00793)
UDP-GalNAcA biosynthesis, UDP-GlcNAc => UDP-GalNAcA (M01036)

Related pathways
Amino sugar and nucleotide sugar metabolism
